# RNA processing > organelle machinery > RNA modification > C-to-U RNA editing > PPR-type RNA editing factor activities > RNA editing factor (MEF37)

Organism: Olea europaea
Source: MapMan bin assignment (PLAZA 5.0)

Genes assigned to this bin (2):
- Oeu006344.1
- Oeu057518.1

Identifier: 16.11.3.3.4.21
Parent bin: RNA processing > organelle machinery > RNA modification > C-to-U RNA editing > PPR-type RNA editing factor activities
